Chromatin organisation > post-translational histone modification > histone acetylation > NuA4 histone acetyltransferase complex > module shared with NuA4/SWR1 complexes
Asparagus officinalis, MapMan bin assignment (PLAZA 5.0)

Identifier: 12.3.1.1.5
Parent bin: Chromatin organisation > post-translational histone modification > histone acetylation > NuA4 histone acetyltransferase complex
Child terms with annotated genes: Chromatin organisation > post-translational histone modification > histone acetylation > NuA4 histone acetyltransferase complex > module shared with NuA4/SWR1 complexes > component ARP4 (2); Chromatin organisation > post-translational histone modification > histone acetylation > NuA4 histone acetyltransferase complex > module shared with NuA4/SWR1 complexes > component YAF9 (1); Chromatin organisation > post-translational histone modification > histone acetylation > NuA4 histone acetyltransferase complex > module shared with NuA4/SWR1 complexes > recruitment factor component SWC4 (2)

Chromatin organisation > post-translational histone modification > histone acetylation > NuA4 histone acetyltransferase complex > module shared with NuA4/SWR1 complexes > component ARP4 (2):
evm.TU.AsparagusV1_01.979.V1.1 evm.TU.AsparagusV1_07.2266.V1.1

Chromatin organisation > post-translational histone modification > histone acetylation > NuA4 histone acetyltransferase complex > module shared with NuA4/SWR1 complexes > component YAF9 (1):
- evm.TU.AsparagusV1_09.374.V1.1

Chromatin organisation > post-translational histone modification > histone acetylation > NuA4 histone acetyltransferase complex > module shared with NuA4/SWR1 complexes > recruitment factor component SWC4 (2):
- evm.TU.AsparagusV1_08.488.V1.1
- evm.TU.AsparagusV1_08.489.V1.1
